Phenylalanine metabolism - Cynoglossus semilaevis (tongue sole)
KEGG pathway csem00360
Organism: Cynoglossus semilaevis (tongue sole) (Eukaryotes > Animals > Fishes > other Teleostei)
Genes are placed on KEGG's reference pathway by orthology. The organism may not use every step.
Class: Metabolism > Amino acid metabolism

## Reactions
* Phenylpyruvate <=> L-Phenylalanine. L-Phenylalanine + 2-Oxoglutarate <=> Phenylpyruvate + L-Glutamate (R00694, EC 2.6.1.1, 2.6.1.5). Catalysed by tyrosine aminotransferase: tat (103379743); aspartate aminotransferase, cytoplasmic: 103383201, got1 (103387296), got1l1 (103398149); aspartate aminotransferase, mitochondrial: got2 (103378881).
* Phenylpyruvate => 2-Hydroxyphenylacetate. Phenylpyruvate + Oxygen <=> 2-Hydroxyphenylacetate + CO2 (R01372, EC 1.13.11.27). Catalysed by 4-hydroxyphenylpyruvate dioxygenase: hpda (103395171), 103396905, 103398068.
* Phenylacetaldehyde <=> Phenylacetic acid. Phenylacetaldehyde + NAD+ + H2O <=> Phenylacetic acid + NADH + H+ (R02536, EC 1.2.1.5). Catalysed by aldehyde dehydrogenase (NAD(P)+): aldh3b1 (103393585), aldh3b4 (103397337).
* Phenylacetaldehyde <=> Phenylacetic acid. Phenylacetaldehyde + NADP+ + H2O <=> Phenylacetic acid + NADPH + H+ (R02537, EC 1.2.1.5). Catalysed by aldehyde dehydrogenase (NAD(P)+): aldh3b1, aldh3b4.
* Phenylpyruvate <=> 2-Hydroxy-3-phenylpropenoate (R01378, EC 5.3.2.1). Catalysed by phenylpyruvate tautomerase: mif (103390923).
* L-Phenylalanine => Phenylpyruvate. L-Phenylalanine + H2O + Oxygen <=> Phenylpyruvate + Ammonia + Hydrogen peroxide (R00689, EC 1.4.3.2). Catalysed by L-amino-acid oxidase: il4i1 (103377764).
* L-Phenylalanine => Phenethylamine. L-Phenylalanine <=> Phenethylamine + CO2 (R00699, EC 4.1.1.28). Catalysed by aromatic-L-amino-acid/L-tryptophan decarboxylase: ddc (103388766).
* Phenethylamine <=> Phenylacetaldehyde. Phenethylamine + Oxygen + H2O <=> Phenylacetaldehyde + Ammonia + Hydrogen peroxide (R02613, EC 1.4.3.21, 1.4.3.4). Catalysed by monoamine oxidase: maoa (103391527); primary-amine oxidase: 103393526, 103393524.
* L-Phenylalanine => L-Tyrosine. Tetrahydrobiopterin + L-Phenylalanine + Oxygen <=> Dihydrobiopterin + L-Tyrosine + H2O (R01795, EC 1.14.16.1). Catalysed by phenylalanine-4-hydroxylase: pah (103382571).

## Compounds on the reference map, across all species
Pyruvate; Acetyl-CoA; Succinate; L-Phenylalanine; L-Tyrosine; Acetaldehyde; Succinyl-CoA; Fumarate; Phenylpyruvate; trans-Cinnamate; Benzoyl-CoA; Phenylacetyl-CoA; 2-Hydroxy-2,4-pentadienoate; Phenylacetaldehyde; 4-Hydroxyphenylacetate; 3-(2-Hydroxyphenyl)propanoate; trans-2-Hydroxycinnamate; alpha-Oxo-benzeneacetic acid; 3-Oxoadipyl-CoA; D-Phenylalanine; 2-Phenylacetamide; 2-Hydroxy-3-phenylpropenoate; N-Acetyl-L-phenylalanine; 4-Hydroxy-2-oxopentanoate; 3-(2,3-Dihydroxyphenyl)propanoate; Phenylacetylglutamine; 2-Hydroxy-6-oxonona-2,4-diene-1,9-dioate; Phenethylamine; 3-Hydroxyphenylacetate; Phenylacetylglycine; Phenyllactate; Phenylpropanoate; 2-Hydroxyphenylacetate; Phenylethyl alcohol; 2,6-Dihydroxyphenylacetate; Phenylacetic acid; 3-(3-Hydroxyphenyl)propanoic acid; cis-3-(Carboxy-ethyl)-3,5-cyclo-hexadiene-1,2-diol; trans-3-Hydroxycinnamate; cis-3-(3-Carboxyethenyl)-3,5-cyclohexadiene-1,2-diol; trans-2,3-Dihydroxycinnamate; 2-Hydroxy-6-ketononatrienedioate; 5-Carboxy-2-pentenoyl-CoA; (3S)-3-Hydroxyadipyl-CoA; Phenylglyoxylyl-CoA; 3-Oxo-5,6-dehydrosuberyl-CoA; 3-Oxo-5,6-dehydrosuberyl-CoA semialdehyde; 2-Oxepin-2(3H)-ylideneacetyl-CoA; 2-(1,2-Epoxy-1,2-dihydrophenyl)acetyl-CoA

## Related pathways
* Glycolysis / Gluconeogenesis; Citrate cycle (TCA cycle); Tyrosine metabolism; Phenylalanine, tyrosine and tryptophan biosynthesis
